EMBL GEMs Occidentia massiliensis Os18: Oxidative Phosphorylation
Organism: Occidentia massiliensis Os18
6 reactions and 5 genes.
The model file names no subsystems; reactions are grouped by the subsystem or pathway that their identifiers have in BiGG, VMH, KEGG or MetaCyc, so a group may be only a fragment of its pathway.

1. Calcium transport via ABC system (CA2abc), EC 3.6.3.8
   ATP [cytosol] + H2O [cytosol] + Calcium [extracellular space] -> ADP [cytosol] + Calcium [cytosol] + H+ [cytosol] + Phosphate [cytosol]

2. Cytochrome oxidase bd (ubiquinol-8: 2 protons) (CYTBD)
   2 H+ [cytosol] + 0.5 O2 [cytosol] + Ubiquinol-8 [cytosol] -> H2O [cytosol] + Ubiquinone-8 [cytosol] + 2 H+ [extracellular space]

3. Fumarate reductase (FRD7)
   Fumarate + Ubiquinol-8 -> Ubiquinone-8 + Succinate  (cytosol)

4. NADH dehydrogenase (ubiquinone-8 ) (NADH5)
   H+ + Nicotinamide adenine dinucleotide - reduced + Ubiquinone-8 -> Nicotinamide adenine dinucleotide + Ubiquinol-8  (cytosol)
   Genes: WP_019231102.1

5. NADPH Quinone Reductase (Ubiquinone-8) (NADPHQR2)
   H+ + Nicotinamide adenine dinucleotide phosphate - reduced + Ubiquinone-8 -> Nicotinamide adenine dinucleotide phosphate + Ubiquinol-8  (cytosol)
   Genes: WP_019231182.1

6. Thioredoxin reductase (NADPH) (TRDR), EC 1.8.1.9
   H+ + Nicotinamide adenine dinucleotide phosphate - reduced + Oxidized thioredoxin -> Nicotinamide adenine dinucleotide phosphate + Reduced thioredoxin  (cytosol)
   Genes: WP_019231369.1 or WP_019231594.1 or WP_026071723.1 or (WP_019231369.1 and WP_019231594.1)